Pyruvate metabolism - Flavobacterium fluviale
KEGG pathway ffl00620
Organism: Flavobacterium fluviale (Prokaryotes > Bacteria > Bacteroidota > Flavobacterium)
Projected from a reference pathway through KEGG orthologs, so not all of it need apply to this organism.
Class: Metabolism > Carbohydrate metabolism

[Pyruvate oxidation, pyruvate => acetyl-CoA (module M00307, complete in this genome)]
Step 1: Pyruvate + Thiamin diphosphate => 2-(alpha-Hydroxyethyl)thiamine diphosphate. Pyruvate + Thiamin diphosphate <=> 2-(alpha-Hydroxyethyl)thiamine diphosphate + CO2 (R00014, EC 1.2.4.1). Catalysed by pyruvate dehydrogenase E1 component subunit alpha: pdhA (HYN86_07205); pyruvate dehydrogenase E1 component subunit beta: HYN86_06840.
Step 2: 2-(alpha-Hydroxyethyl)thiamine diphosphate + Enzyme N6-(lipoyl)lysine <=> [Dihydrolipoyllysine-residue acetyltransferase] S-acetyldihydrolipoyllysine + Thiamin diphosphate (R03270, EC 1.2.4.1). Catalysed by pyruvate dehydrogenase E1 component subunit alpha: pdhA; pyruvate dehydrogenase E1 component subunit beta: HYN86_06840.
Step 3: [Dihydrolipoyllysine-residue acetyltransferase] S-acetyldihydrolipoyllysine <=> Acetyl-CoA + Enzyme N6-(dihydrolipoyl)lysine. Acetyl-CoA + Enzyme N6-(dihydrolipoyl)lysine <=> CoA + [Dihydrolipoyllysine-residue acetyltransferase] S-acetyldihydrolipoyllysine (R02569, EC 2.3.1.12). Catalysed by pyruvate dehydrogenase E2 component (dihydrolipoyllysine-residue acetyltransferase): HYN86_07200.
  Alternative to steps 1-3: Pyruvate => Acetyl-CoA. Pyruvate + CoA + NAD+ <=> Acetyl-CoA + CO2 + NADH + H+ (R00209, EC 1.2.1.104). Catalysed by pyruvate dehydrogenase E1 component subunit alpha: pdhA; pyruvate dehydrogenase E1 component subunit beta: HYN86_06840; dihydrolipoyl dehydrogenase: lpdA (HYN86_19190), lpdA (HYN86_10010); pyruvate dehydrogenase E2 component (dihydrolipoyllysine-residue acetyltransferase): HYN86_07200.
Step 4: Enzyme N6-(dihydrolipoyl)lysine <=> Enzyme N6-(lipoyl)lysine. Enzyme N6-(dihydrolipoyl)lysine + NAD+ <=> Enzyme N6-(lipoyl)lysine + NADH + H+ (R07618, EC 1.8.1.4). Catalysed by dihydrolipoyl dehydrogenase: lpdA.

[Phosphate acetyltransferase-acetate kinase pathway, acetyl-CoA => acetate (module M00579, complete in this genome)]
Step 1: Acetyl-CoA <=> Acetyl phosphate. Acetyl-CoA + Orthophosphate <=> CoA + Acetyl phosphate (R00230, EC 2.3.1.8). Catalysed by phosphate acetyltransferase: HYN86_12385.
Step 2: Acetyl phosphate <=> Acetate. ATP + Acetate <=> ADP + Acetyl phosphate (R00315, EC 2.7.2.1). Catalysed by acetate kinase: HYN86_12390.

[CAM (Crassulacean acid metabolism), dark (module M00168, complete in this genome)]
Step 1: Phosphoenolpyruvate + CO2 => Oxaloacetate. Orthophosphate + Oxaloacetate <=> H2O + Phosphoenolpyruvate + CO2 (R00345, EC 4.1.1.31). Catalysed by phosphoenolpyruvate carboxylase: HYN86_15250.
Step 2: Oxaloacetate <=> (S)-Malate. (S)-Malate + NAD+ <=> Oxaloacetate + NADH + H+ (R00342, EC 1.1.1.37). Catalysed by malate dehydrogenase: mdh (HYN86_10580).

[Further reactions]
  (S)-Malate <=> Pyruvate + CO2. (S)-Malate + NADP+ <=> Pyruvate + CO2 + NADPH + H+ (R00216, EC 1.1.1.40). Catalysed by malate dehydrogenase (oxaloacetate-decarboxylating)(NADP+): HYN86_07725.
  Phosphoenolpyruvate => Pyruvate. ATP + Pyruvate <=> ADP + Phosphoenolpyruvate (R00200, EC 2.7.1.40). Catalysed by pyruvate kinase: pyk (HYN86_05240).
  Acetate <=> Acetyl adenylate. ATP + Acetate <=> Diphosphate + Acetyl adenylate (R00316, EC 6.2.1.1). Catalysed by acetyl-CoA synthetase: acs (HYN86_14990).
  Acetyl adenylate <=> Acetyl-CoA. Acetyl adenylate + CoA <=> AMP + Acetyl-CoA (R00236, EC 6.2.1.1). Catalysed by acetyl-CoA synthetase: acs.
  Acetyl-CoA => Acetoacetyl-CoA. 2 Acetyl-CoA <=> CoA + Acetoacetyl-CoA (R00238, EC 2.3.1.9). Catalysed by acetyl-CoA C-acetyltransferase: HYN86_13350, HYN86_18905.
  Acetyl-CoA => (S)-Malate. (S)-Malate + CoA <=> Acetyl-CoA + H2O + Glyoxylate (R00472, EC 2.3.3.9). Catalysed by malate synthase: HYN86_08165.
  Pyruvate => Acetate. Pyruvate + Ubiquinone + H2O <=> Acetate + Ubiquinol + CO2 (R03145, EC 1.2.5.1). Catalysed by pyruvate dehydrogenase (quinone): HYN86_11050.
  Acetyl-CoA => Malonyl-CoA. ATP + Acetyl-CoA + HCO3- <=> ADP + Orthophosphate + Malonyl-CoA (R00742, EC 6.4.1.2). Catalysed by acetyl-CoA carboxylase, biotin carboxylase subunit: accC (HYN86_02975); acetyl-CoA carboxylase carboxyl transferase subunit alpha: HYN86_00205; acetyl-CoA carboxylase carboxyl transferase subunit beta: accD (HYN86_06775); acetyl-CoA carboxylase biotin carboxyl carrier protein: HYN86_02980.
  Acetyl-CoA => alpha-Isopropylmalate. alpha-Isopropylmalate + CoA <=> Acetyl-CoA + 3-Methyl-2-oxobutanoic acid + H2O (R01213, EC 2.3.3.13). Catalysed by 2-isopropylmalate synthase: HYN86_14960.
  (R)-Lactate <=> Pyruvate. (R)-Lactate + NAD+ <=> Pyruvate + NADH + H+ (R00704, EC 1.1.1.28). Catalysed by D-lactate dehydrogenase: HYN86_09140.
  Oxaloacetate <=> Phosphoenolpyruvate. ATP + Oxaloacetate <=> ADP + Phosphoenolpyruvate + CO2 (R00341, EC 4.1.1.49). Catalysed by phosphoenolpyruvate carboxykinase (ATP): pckA (HYN86_06315).
  Phosphoenolpyruvate => Pyruvate. Nucleoside triphosphate + Pyruvate <=> NDP + Phosphoenolpyruvate (R02320, EC 2.7.1.40). Catalysed by pyruvate kinase: pyk.
  (S)-Malate <=> Fumarate. (S)-Malate <=> Fumarate + H2O (R01082, EC 4.2.1.2). Catalysed by fumarate hydratase, class I: HYN86_04020; fumarate hydratase, class II: fumC (HYN86_19695).
  (S)-Malate <=> Oxaloacetate. (S)-Malate + FAD <=> Oxaloacetate + FADH2 (R01257, EC 1.1.5.4). Catalysed by malate dehydrogenase (quinone): HYN86_11760.
  Ethanol <=> Acetaldehyde. Ethanol + NADP+ <=> Acetaldehyde + NADPH + H+ (R00746, EC 1.1.1.2). Catalysed by alcohol dehydrogenase (NADP+): HYN86_13095.
  Acetaldehyde <=> Acetate. Acetaldehyde + NAD+ + H2O <=> Acetate + NADH + H+ (R00710, EC 1.2.1.3). Catalysed by aldehyde dehydrogenase (NAD+): HYN86_19400.
  (R)-S-Lactoylglutathione => (R)-Lactate. (R)-S-Lactoylglutathione + H2O <=> Glutathione + (R)-Lactate (R01736, EC 3.1.2.6). Catalysed by hydroxyacylglutathione hydrolase: HYN86_20045.
  (R)-S-Lactoylglutathione <=> Methylglyoxal. (R)-S-Lactoylglutathione <=> Glutathione + Methylglyoxal (R02530, EC 4.4.1.5). Catalysed by lactoylglutathione lyase: HYN86_00340.

[Modules complete in this genome]
  Phosphate acetyltransferase-acetate kinase pathway, acetyl-CoA => acetate (M00579)
  CAM (Crassulacean acid metabolism), dark (M00168)
  Pyruvate oxidation, pyruvate => acetyl-CoA (M00307)
